Glycine biosynthesis in Cryobacterium cryoconiti

Class: Amino-acid biosynthesis. Proteins placed by automatic annotation (unreviewed entries).

Sub-pathway: glycine from L-serine
Step 1 of 1: glycine hydroxymethyltransferase (EC 2.1.2.1). Genes: glyA (E3T49_07735, A0A4Y8JXL1)
  (6R)-5,10-methylene-5,6,7,8-tetrahydrofolate + glycine + H2O = (6S)-5,6,7,8-tetrahydrofolate + L-serine [RHEA:15481]
